Organism: Endobacterium cereale. Proteins placed by automatic annotation (unreviewed entries).

Sub-pathway: (S)-allantoin from urate
Step 3 of 3: 2-oxo-4-hydroxy-4-carboxy-5-ureidoimidazoline decarboxylase (EC 4.1.1.97). Genes: uraD (GAO09_27890, A0A6A8AEV3)
  5-hydroxy-2-oxo-4-ureido-2,5-dihydro-1H-imidazole-5-carboxylate + H(+) = (S)-allantoin + CO2 [RHEA:26301]

Pathway: urate degradation (purine metabolism) in Endobacterium cereale.
